Complex: Predicted complex ANKS1B-GKAP1-RIN2
Organism: Homo sapiens
Complex Portal accession: CPX-25600

Components:
GKAP1 (G kinase-anchoring protein 1, UniProt Q5VSY0)
ANKS1B (Ankyrin repeat and sterile alpha motif domain-containing protein 1B, UniProt Q7Z6G8)
RIN2 (Ras and Rab interactor 2, UniProt Q8WYP3)

hu.MAP: huMAP3_08121.1
Evidence: machine learning method evidence used in automatic assertion (ECO:0008004)